Organism: Rattus norvegicus (translated from human by orthology)

Regulation collected from pathway and interaction resources:
- Fyn activates [this gene product] [HPRD, HPRD-phos, NetPath, PhosphoPoint, PhosphoSite, REACH, SIGNOR, SPIKE, Wang, dbPTM, iPTMnet, phosphoELM; PMID 11353545, 18027204, 12081135]
- A6KSF8 acts on [this gene product] [DOMINO, HINT, PhosphoPoint, SPIKE; PMID 16273093, 22973453]
- Erbb2 acts on [this gene product] [DOMINO, HINT, PhosphoPoint, SPIKE; PMID 16273093, 22973453]
- Src (Proto-oncogene tyrosine-protein kinase Src) activates [this gene product] [HPRD, HPRD-phos, PhosphoPoint, PhosphoSite, SIGNOR, iPTMnet, phosphoELM; PMID 11353545]
- [this gene product] activates [this gene product] [HPRD, HPRD-phos, Kinexus, PhosphoSite, SIGNOR, dbPTM, iPTMnet, phosphoELM; PMID 12081135]
- Signalling regulators without a cited paper, each activates [this gene product]: A6I2C5, A6JZ71, Pik3ca, Pik3cd, Pik3cg, Pik3r2, Pik3r5 [Wang]; A6I5C4 [HuRI, Wang]
- A0A0G2JSI8 regulates transcription of [this gene product] [HTRIdb; PMID 20610535]
- Foxp3 regulates transcription of [this gene product] [HTRIdb; PMID 20554955]

Target: Txk
Identifier: Q501W1